A KEGG organism pathway
Organism: Paenibacillus roseipurpureus (Prokaryotes > Bacteria > Bacilli > Paenibacillus)
Derived from the reference map by orthology, which does not show that the pathway is active here.

## Genes
  fliE (MJB10_11290): (GenBank) flagellar hook-basal body complex protein FliE [K02408]
  fliF (MJB10_11295): (GenBank) flagellar basal-body MS-ring/collar protein FliF [K02409]
  fliG (MJB10_11300): (GenBank) flagellar motor switch protein FliG [K02410]
  MJB10_11305: FliH/SctL family protein [K02411]
  fliI (MJB10_11310): (GenBank) flagellar protein export ATPase FliI [K02412; EC 7.4.2.8]
  fliJ (MJB10_11315): (GenBank) flagellar export protein FliJ [K02413]
  MJB10_11325: flagellar hook-length control protein FliK [K02414]
  MJB10_11350: flagellar basal body-associated FliL family protein [K02415]
  fliM (MJB10_11355): (GenBank) flagellar motor switch protein FliM [K02416]
  fliY (MJB10_11360): (GenBank) flagellar motor switch phosphatase FliY [K02417]
  MJB10_11370: flagellar biosynthetic protein FliO [K02418]
  fliP (MJB10_11375): (GenBank) flagellar type III secretion system pore protein FliP [K02419]
  fliQ (MJB10_11380): (GenBank) flagellar biosynthesis protein FliQ [K02420]
  fliR (MJB10_11385): (GenBank) flagellar biosynthetic protein FliR [K02421]
  flhA (MJB10_11395): (GenBank) flagellar biosynthesis protein FlhA [K02400]
  flhB (MJB10_11390): (GenBank) flagellar biosynthesis protein FlhB [K02401]
  flgB (MJB10_11280): (GenBank) flagellar basal body rod protein FlgB [K02387]
  flgC (MJB10_11285): (GenBank) flagellar basal body rod protein FlgC [K02388]
  flgD (MJB10_11330): (GenBank) flagellar hook assembly protein FlgD [K02389]
  flgG (MJB10_11340): (GenBank) flagellar basal body rod protein FlgG [K02390]
  MJB10_00415: flagellar hook-basal body protein [K02391]
  MJB10_00420: flagellar hook-basal body protein [K02392]
  flgK (MJB10_00550): (GenBank) flagellar hook-associated protein FlgK [K02396]
  flgL (MJB10_00555): (GenBank) flagellar hook-associated protein FlgL [K02397]
  MJB10_00575: flagellin [K02406]
  fliD (MJB10_00585): (GenBank) flagellar filament capping protein FliD [K02407]
  fliS (MJB10_00590): (GenBank) flagellar export chaperone FliS [K02422]
  MJB10_00720: flagellar motor protein [K02556]
  motA (MJB10_19570): (GenBank) flagellar motor stator protein MotA [K02556]
  MJB10_00715: flagellar motor protein MotB [K02557]
  motB (MJB10_19565): (GenBank) flagellar motor protein MotB [K02557]
  flgM (MJB10_00540): (GenBank) flagellar biosynthesis anti-sigma factor FlgM [K02398]
  rpoD (MJB10_09975): (GenBank) RNA polymerase sigma factor RpoD [K03086]
  rpoN (MJB10_04895): (GenBank) RNA polymerase factor sigma-54 [K03092]
  rpoN (MJB10_08530): (GenBank) RNA polymerase factor sigma-54 [K03092]
  MJB10_11440: FliA/WhiG family RNA polymerase sigma factor [K02405]

This pathway is Flagellar assembly - Paenibacillus roseipurpureus.
KEGG pathway proo02040
Class: Cellular Processes > Cell motility
